Pathway: Cysteine and methionine metabolism - Pseudomonas mucidolens
KEGG pathway pmud00270
Organism: Pseudomonas mucidolens (Prokaryotes > Bacteria > other Gammaproteobacteria > Pseudomonas)
Projected from a reference pathway through KEGG orthologs, so not all of it need apply to this organism.
Class: Metabolism > Amino acid metabolism

## Cysteine biosynthesis, serine => cysteine (module M00021, complete in this genome)
1) L-Serine <=> O-Acetyl-L-serine. L-Serine + Acetyl-CoA <=> O-Acetyl-L-serine + CoA (R00586, EC 2.3.1.30). Catalysed by serine O-acetyltransferase: cysE_1 (NCTC8068_01051), cysE_2 (NCTC8068_01570).
2) O-Acetyl-L-serine + Hydrogen sulfide => L-Cysteine. O-Acetyl-L-serine + Hydrogen sulfide <=> L-Cysteine + Acetate (R00897, EC 2.5.1.47). Catalysed by cysteine synthase: cysK_1 (NCTC8068_01241), cysK_2 (NCTC8068_01414), cysK_3 (NCTC8068_01571).

## Methionine biosynthesis, aspartate => homoserine => methionine (module M00017, partly present)
1) L-Aspartate => 4-Phospho-L-aspartate. ATP + L-Aspartate <=> ADP + 4-Phospho-L-aspartate (R00480, EC 2.7.2.4). Catalysed by aspartate kinase: lysC (NCTC8068_03943).
2) 4-Phospho-L-aspartate => L-Aspartate 4-semialdehyde. L-Aspartate 4-semialdehyde + Orthophosphate + NADP+ <=> 4-Phospho-L-aspartate + NADPH + H+ (R02291, EC 1.2.1.11). Catalysed by aspartate-semialdehyde dehydrogenase: asd (NCTC8068_03456).
3) L-Aspartate 4-semialdehyde <=> L-Homoserine. L-Homoserine + NAD+ <=> L-Aspartate 4-semialdehyde + NADH + H+ (R01773, EC 1.1.1.3). Catalysed by homoserine dehydrogenase: hom (NCTC8068_01124). Alternatively: L-Homoserine + NADP+ <=> L-Aspartate 4-semialdehyde + NADPH + H+ (R01775, EC 1.1.1.3). Catalysed by homoserine dehydrogenase: hom.
4) L-Homoserine <=> O-Succinyl-L-homoserine. Succinyl-CoA + L-Homoserine <=> CoA + O-Succinyl-L-homoserine (R01777, EC 2.3.1.46). Catalysed by homoserine O-acetyltransferase/O-succinyltransferase: metX (NCTC8068_05064).
5) O-Succinyl-L-homoserine => L-Cystathionine. Reaction R03260. No gene is listed for this step.
6) From the product of step 3: L-Homoserine => O-Phospho-L-homoserine. Reaction R01771. No gene is listed for this step.
7) O-Phospho-L-homoserine => L-Cystathionine. Reaction R13363. No gene is listed for this step.
8) L-Cystathionine => L-Homocysteine. L-Cystathionine + H2O <=> L-Homocysteine + Ammonia + Pyruvate (R01286, EC 4.4.1.13). Catalysed by cysteine-S-conjugate beta-lyase: patB (NCTC8068_02715).
9) L-Homocysteine => L-Methionine. 5-Methyltetrahydrofolate + L-Homocysteine <=> Tetrahydrofolate + L-Methionine (R00946, EC 2.1.1.13). Catalysed by 5-methyltetrahydrofolate--homocysteine methyltransferase: metH (NCTC8068_02681). Alternatively: 5-Methyltetrahydropteroyltri-L-glutamate + L-Homocysteine <=> Tetrahydropteroyltri-L-glutamate + L-Methionine (R04405, EC 2.1.1.14). Catalysed by 5-methyltetrahydropteroyltriglutamate--homocysteine methyltransferase: metE (NCTC8068_02896).

## Methionine degradation (module M00035, partly present)
1) L-Methionine => S-Adenosyl-L-methionine. Orthophosphate + Diphosphate + S-Adenosyl-L-methionine <=> ATP + L-Methionine + H2O (R00177, EC 2.5.1.6). Catalysed by S-adenosylmethionine synthetase: metK (NCTC8068_05003).
2) S-Adenosyl-L-methionine => S-Adenosyl-L-homocysteine. Reaction R04858. No gene is listed for this step.
3) S-Adenosyl-L-homocysteine => L-Homocysteine. S-Adenosyl-L-homocysteine + H2O <=> Adenosine + L-Homocysteine (R00192, EC 3.13.2.1). Catalysed by adenosylhomocysteinase: ahcY (NCTC8068_05013).
4) L-Serine + L-Homocysteine => L-Cystathionine. Reaction R01290. No gene is listed for this step.

## Further reactions
* 5'-Methylthioadenosine => S-Methyl-5-thio-D-ribose 1-phosphate. 5'-Methylthioadenosine + Orthophosphate <=> Adenine + S-Methyl-5-thio-D-ribose 1-phosphate (R01402, EC 2.4.2.28). Catalysed by purine-nucleoside/S-methyl-5'-thioadenosine phosphorylase / adenosine deaminase: yfiH (NCTC8068_04520).
* S-Methyl-5-thio-D-ribose 1-phosphate <=> S-Methyl-5-thio-D-ribulose 1-phosphate (R04420, EC 5.3.1.23). Catalysed by methylthioribose-1-phosphate isomerase: mtnA (NCTC8068_01759).
* 1,2-Dihydroxy-5-(methylthio)pent-1-en-3-one => 4-Methylthio-2-oxobutanoic acid. 1,2-Dihydroxy-5-(methylthio)pent-1-en-3-one + Oxygen <=> 4-Methylthio-2-oxobutanoic acid + Formate (R07364, EC 1.13.11.54). Catalysed by 1,2-dihydroxy-3-keto-5-methylthiopentene dioxygenase: mtnD (NCTC8068_01711).
* 4-Methylthio-2-oxobutanoic acid => L-Methionine. 4-Methylthio-2-oxobutanoic acid + L-Glutamate <=> L-Methionine + 2-Oxoglutarate (R07396, EC 2.6.1.57). Catalysed by aromatic-amino-acid transaminase: tyrB (NCTC8068_03477).
* L-Methionine => Methanethiol. L-Methionine + H2O <=> Methanethiol + Ammonia + 2-Oxobutanoate (R00654, EC 4.4.1.11). Catalysed by methionine-gamma-lyase: mdeA (NCTC8068_03300).
* 5'-Methylthioadenosine => 5'-S-Methyl-5'-thioinosine. 5'-Methylthioadenosine + H2O <=> 5'-S-Methyl-5'-thioinosine + Ammonia (R09660, EC 3.5.4.31). Catalysed by 5-methylthioadenosine/S-adenosylhomocysteine deaminase: mtaD (NCTC8068_01758).
* S-Adenosyl-L-methionine => N-Acyl-L-homoserine lactone + 5'-Methylthioadenosine. Acyl-[acyl-carrier protein] + S-Adenosyl-L-methionine <=> Acyl-carrier protein + 5'-Methylthioadenosine + N-Acyl-L-homoserine lactone (R08940, EC 2.3.1.184). Catalysed by acyl homoserine lactone synthase: rhlI (NCTC8068_02759).
* 1,2-Dihydroxy-5-(methylthio)pent-1-en-3-one => 3-(Methylthio)propanoate. 1,2-Dihydroxy-5-(methylthio)pent-1-en-3-one + Oxygen <=> 3-(Methylthio)propanoate + Formate + CO (R07363, EC 1.13.11.53). Catalysed by 1,2-dihydroxy-3-keto-5-methylthiopentene dioxygenase: mtnD.
* S-Inosyl-L-homocysteine => S-Adenosyl-L-homocysteine. S-Adenosyl-L-homocysteine + H2O <=> S-Inosyl-L-homocysteine + Ammonia (R00193, EC 3.5.4.28). Catalysed by 5-methylthioadenosine/S-adenosylhomocysteine deaminase: mtaD.
* L-Homoserine => O-Acetyl-L-homoserine. Acetyl-CoA + L-Homoserine <=> CoA + O-Acetyl-L-homoserine (R01776, EC 2.3.1.31). Catalysed by homoserine O-acetyltransferase/O-succinyltransferase: metX.
* 2-Oxobutanoate <=> (S)-2-Aminobutanoate. (S)-2-Aminobutanoate + 2-Oxoglutarate <=> 2-Oxobutanoate + L-Glutamate (R10991, EC 2.6.1.42). Catalysed by branched-chain amino acid aminotransferase: ilvE (NCTC8068_03205).
* (S)-2-Aminobutanoate => gamma-L-Glutamyl-L-2-aminobutyrate. ATP + L-Glutamate + (S)-2-Aminobutanoate <=> ADP + Orthophosphate + gamma-L-Glutamyl-L-2-aminobutyrate (R10993, EC 6.3.2.2). Catalysed by glutamate---cysteine ligase: gshA (NCTC8068_00256).
* gamma-L-Glutamyl-L-2-aminobutyrate => Ophthalmate. ATP + gamma-L-Glutamyl-L-2-aminobutyrate + Glycine <=> ADP + Orthophosphate + Ophthalmate (R10994, EC 6.3.2.3). Catalysed by glutathione synthase: gshB (NCTC8068_05051).
* O-Succinyl-L-homoserine => L-Homocysteine. O-Succinyl-L-homoserine + Hydrogen sulfide <=> L-Homocysteine + Succinate (R01288, EC 2.5.1.-). Catalysed by O-succinylhomoserine sulfhydrylase: metZ (NCTC8068_03445).
* L-Cysteine <=> Pyruvate. L-Cysteine + H2O <=> Hydrogen sulfide + Pyruvate + Ammonia (R00782, EC 4.4.1.13). Catalysed by cysteine-S-conjugate beta-lyase: patB.
* 3-Sulfino-L-alanine => 3-Sulfinylpyruvate. 3-Sulfino-L-alanine + 2-Oxoglutarate <=> 3-Sulfinylpyruvate + L-Glutamate (R02619, EC 2.6.1.1). Catalysed by aspartate aminotransferase: aspC_2 (NCTC8068_03817).
* Mercaptopyruvate => Pyruvate. Mercaptopyruvate + Thioredoxin <=> Hydrogen sulfide + Pyruvate + Thioredoxin disulfide (R03105, EC 2.8.1.2). Catalysed by thiosulfate/3-mercaptopyruvate sulfurtransferase: sseA (NCTC8068_05083), rhdA (NCTC8068_00507).
* L-Cysteine <=> Mercaptopyruvate. L-Cysteine + 2-Oxoglutarate <=> Mercaptopyruvate + Glutamate (R00896, EC 2.6.1.1). Catalysed by aspartate aminotransferase: aspC_2.
* L-Cysteate <=> 3-Sulfopyruvate. L-Cysteate + 2-Oxoglutarate <=> 3-Sulfopyruvate + L-Glutamate (R02433, EC 2.6.1.1). Catalysed by aspartate aminotransferase: aspC_2.
* L-Cysteine <=> D-Cysteine (R00903, EC 5.1.1.10). Catalysed by amino-acid racemase: ygeA (NCTC8068_02291).
* D-Cysteine => Pyruvate. D-Cysteine + H2O <=> Hydrogen sulfide + Ammonia + Pyruvate (R01874, EC 4.4.1.15). Catalysed by D-cysteine desulfhydrase: dcyD (NCTC8068_00254).
* L-Cystine => Thiocysteine. L-Cystine + H2O <=> Pyruvate + Ammonia + Thiocysteine (R02408, EC 4.4.1.13). Catalysed by cysteine-S-conjugate beta-lyase: patB.
* L-Serine => Dehydroalanine. L-Serine <=> Dehydroalanine + H2O (R00590, EC 4.3.1.17). Catalysed by L-serine dehydratase: sdaB (NCTC8068_00984), sdaA (NCTC8068_04065), tdcG (NCTC8068_04973).
* O-Phospho-L-serine <=> 3-Phosphonooxypyruvate. O-Phospho-L-serine + 2-Oxoglutarate <=> 3-Phosphonooxypyruvate + L-Glutamate (R04173, EC 2.6.1.52). Catalysed by phosphoserine aminotransferase: serC (NCTC8068_01762).
* 3-Phosphonooxypyruvate <=> 3-Phospho-D-glycerate. 3-Phospho-D-glycerate + NAD+ <=> 3-Phosphonooxypyruvate + NADH + H+ (R01513, EC 1.1.1.95). Catalysed by D-3-phosphoglycerate dehydrogenase / 2-oxoglutarate reductase: serA (NCTC8068_05122).
* O-Phospho-L-serine => L-Cysteine. O-Phospho-L-serine + Hydrogen sulfide <=> L-Cysteine + Orthophosphate (R07274, EC 2.5.1.47). Catalysed by cysteine synthase: cysK_1, cysK_2, cysK_3.
* 1-Aminocyclopropane-1-carboxylate => 2-Oxobutanoate. 1-Aminocyclopropane-1-carboxylate + H2O <=> 2-Oxobutanoate + Ammonia (R00997, EC 3.5.99.7). Catalysed by 1-aminocyclopropane-1-carboxylate deaminase: acdS (NCTC8068_03143).
* O-Acetyl-L-serine => S-Sulfo-L-cysteine. O-Acetyl-L-serine + Thiosulfate <=> S-Sulfo-L-cysteine + Acetate (R03132, EC 2.5.1.144). Catalysed by S-sulfo-L-cysteine synthase (O-acetyl-L-serine-dependent): cysM (NCTC8068_03866).
* L-Methionine S-oxide => L-Methionine. L-Methionine + Thioredoxin disulfide + H2O <=> L-Methionine S-oxide + Thioredoxin (R02025, EC 1.8.4.14). Catalysed by L-methionine (R)-S-oxide reductase: yebR (NCTC8068_01847).

## Modules complete in this genome
* Cysteine biosynthesis, serine => cysteine (M00021)
